Organism: Sorghum bicolor
Source: PlantRegMap
Method: promoter motif matches that lie in conserved elements or pass the FunTFBS conservation filter

Targets with a functional binding site (FunTFBS) (21):
Sobic.001G034900, Sobic.001G069500, Sobic.001G330400, Sobic.001G407600, Sobic.001G439900, Sobic.001G489000, Sobic.001G520000, Sobic.002G035400, Sobic.002G329600, Sobic.003G085500, Sobic.004G018200, Sobic.004G081100, Sobic.004G284400, Sobic.005G024800, Sobic.005G200200, Sobic.005G224500, Sobic.006G007800, Sobic.007G153600, Sobic.008G061801, Sobic.009G023300, Sobic.009G046200

Targets with a motif in a conserved element (94):
Sobic.001G056100, Sobic.001G057500, Sobic.001G080000, Sobic.001G091801, Sobic.001G091900, Sobic.001G096800, Sobic.001G096833, Sobic.001G096866, Sobic.001G106400, Sobic.001G120400, Sobic.001G254000, Sobic.001G293100, Sobic.001G377000, Sobic.001G380800, Sobic.001G414650, Sobic.001G445700, Sobic.001G451150, Sobic.001G460700, Sobic.001G473900, Sobic.001G501800, Sobic.001G516800, Sobic.002G149600, Sobic.002G189500, Sobic.002G230600, Sobic.002G267800,
Sobic.002G274000, Sobic.002G383500, Sobic.002G417500, Sobic.003G061300, Sobic.003G105900, Sobic.003G106000, Sobic.003G176100, Sobic.003G189700, Sobic.003G218400, Sobic.003G236551, Sobic.003G326500, Sobic.003G337300, Sobic.003G352600, Sobic.003G388201, Sobic.003G392500, Sobic.003G441301, Sobic.004G065950, Sobic.004G111500, Sobic.004G111600, Sobic.004G179900, Sobic.004G219600, Sobic.004G248700, Sobic.004G281700, Sobic.004G307700, Sobic.004G327400,
Sobic.004G336600, Sobic.005G014600, Sobic.005G216833, Sobic.006G004500, Sobic.006G029550, Sobic.006G041100, Sobic.006G042900, Sobic.006G182300, Sobic.007G056800, Sobic.007G084650, Sobic.007G119900, Sobic.007G125500, Sobic.007G125600, Sobic.007G135301, Sobic.007G171500, Sobic.007G171600, Sobic.007G189800, Sobic.008G017800, Sobic.008G040600, Sobic.008G047700, Sobic.008G048501, Sobic.008G140400, Sobic.008G166050, Sobic.008G176500, Sobic.008G188900,
Sobic.009G024200, Sobic.009G026800, Sobic.009G066800, Sobic.009G178300, Sobic.009G188750, Sobic.009G228000, Sobic.009G230700, Sobic.009G237600, Sobic.009G256601, Sobic.010G008400, Sobic.010G048700, Sobic.010G050100, Sobic.010G055700, Sobic.010G055800, Sobic.010G057100, Sobic.010G067300, Sobic.010G096300, Sobic.010G171000, Sobic.010G271400

Regulon: Sobic.004G027800 targets
